Glycogen biosynthesis in Butyrivibrio fibrisolvens DSM 3071

Class: Glycan biosynthesis. Proteins placed by automatic annotation (unreviewed entries).

Member: glucose-1-phosphate adenylyltransferase (EC 2.7.7.27). Genes: glgC (SAMN02745229_00063, A0A1M5PQL8), glgC (SAMN02745229_01379, A0A1M5XXM6)
  alpha-D-glucose 1-phosphate + ATP + H(+) = ADP-alpha-D-glucose + diphosphate [RHEA:12120]
Member: starch synthase (EC 2.4.1.21). Genes: glgA (SAMN02745229_01255, A0A1M5X2V7)
  [(1->4)-alpha-D-glucosyl](n) + ADP-alpha-D-glucose = [(1->4)-alpha-D-glucosyl](n+1) + ADP + H(+) [RHEA:18189]
Other members. Genes: SAMN02745229_00033 (A0A1M5PM82), glgB (SAMN02745229_02496, A0A1M5ZPA4)
